Phytoene biosynthesis in Nocardioides ganghwensis

Class: Carotenoid biosynthesis. Proteins placed by automatic annotation (unreviewed entries).

Other members. Genes: EUA07_10705 (A0A4Q2SF42)
